Propanoate metabolism - Nibricoccus aquaticus HZ-65
KEGG pathway vbh00640
Organism: Nibricoccus aquaticus HZ-65 (Prokaryotes > Bacteria > Verrucomicrobiota > Nibricoccus)
Projected from a reference pathway through KEGG orthologs, so not all of it need apply to this organism.
Class: Metabolism > Carbohydrate metabolism

Reactions:
Propanoyl-CoA <=> Propionyladenylate. Propionyladenylate + CoA <=> AMP + Propanoyl-CoA (R00926, EC 6.2.1.1). Catalysed by acetyl-CoA synthetase: acs (CMV30_01100).
Propionyladenylate <=> Propanoate. ATP + Propanoate <=> Diphosphate + Propionyladenylate (R01354, EC 6.2.1.1). Catalysed by acetyl-CoA synthetase: acs.
Propanoyl phosphate <=> Propanoyl-CoA. Propanoyl-CoA + Orthophosphate <=> Propanoyl phosphate + CoA (R00921, EC 2.3.1.8). Catalysed by phosphate acetyltransferase: CMV30_13880.
Thiamin diphosphate + 2-Oxobutanoate => 2-(alpha-Hydroxypropyl)thiamine diphosphate. 2-Oxobutanoate + Thiamin diphosphate <=> 2-(alpha-Hydroxypropyl)thiamine diphosphate + CO2 (R10996, EC 1.2.4.4). Catalysed by 2-oxoisovalerate dehydrogenase E1 component: CMV30_01555.
2-(alpha-Hydroxypropyl)thiamine diphosphate + Enzyme N6-(lipoyl)lysine <=> Enzyme N6-(S-propyldihydrolipoyl)lysine + Thiamin diphosphate (R10997, EC 1.2.4.4). Catalysed by 2-oxoisovalerate dehydrogenase E1 component: CMV30_01555.
Enzyme N6-(dihydrolipoyl)lysine => Enzyme N6-(lipoyl)lysine. Enzyme N6-(dihydrolipoyl)lysine + NAD+ <=> Enzyme N6-(lipoyl)lysine + NADH + H+ (R07618, EC 1.8.1.4). Catalysed by dihydrolipoyl dehydrogenase: lpdA (CMV30_01960), lpdA (CMV30_17065).
Acetyl-CoA => Malonyl-CoA. ATP + Acetyl-CoA + HCO3- <=> ADP + Orthophosphate + Malonyl-CoA (R00742, EC 6.4.1.2). Catalysed by acetyl-CoA carboxylase, biotin carboxylase subunit: accC (CMV30_10090); acetyl-CoA carboxylase carboxyl transferase subunit alpha: CMV30_14335; acetyl-CoA carboxylase carboxyl transferase subunit beta: CMV30_16205; acetyl-CoA carboxylase biotin carboxyl carrier protein: accB (CMV30_10095).
Succinate <=> Succinyl-CoA. ATP + Succinate + CoA <=> ADP + Orthophosphate + Succinyl-CoA (R00405, EC 6.2.1.5). Catalysed by succinyl-CoA synthetase alpha subunit: CMV30_14545; succinyl-CoA synthetase beta subunit: CMV30_14550.
Glycerone phosphate => Methylglyoxal. Glycerone phosphate <=> Methylglyoxal + Orthophosphate (R01016, EC 4.2.3.3). Catalysed by methylglyoxal synthase: CMV30_17950, CMV30_17980.
